Ubiquinone biosynthesis in Flavisphingopyxis soli

Class: Cofactor biosynthesis. Proteins placed by automatic annotation (unreviewed entries).

Member: 4-hydroxybenzoate polyprenyltransferase (EC 2.5.1.39). Genes: ubiA (FSZ31_11955, A0A5C6U978)
  all-trans-octaprenyl diphosphate + 4-hydroxybenzoate = 4-hydroxy-3-(all-trans-octaprenyl)benzoate + diphosphate [RHEA:27782]
Member: 2-methoxy-6-polyprenyl-1,4-benzoquinol methylase (EC 2.1.1.201); demethylmenaquinone methyltransferase (EC 2.1.1.163). Genes: ubiE (FSZ31_11755, A0A5C6U7E7)
  a 2-methoxy-6-(all-trans-polyprenyl)benzene-1,4-diol + S-adenosyl-L-methionine = a 5-methoxy-2-methyl-3-(all-trans-polyprenyl)benzene-1,4-diol + S-adenosyl-L-homocysteine + H(+) [RHEA:28286]
  a 2-demethylmenaquinol + S-adenosyl-L-methionine = a menaquinol + S-adenosyl-L-homocysteine + H(+) [RHEA:42640]
Member: 3-demethylubiquinol 3-O-methyltransferase (EC 2.1.1.64); 2-polyprenyl-6-hydroxyphenol methylase (EC 2.1.1.222). Genes: ubiG (FSZ31_04905, A0A5C6ULS1)
  a 3-demethylubiquinol + S-adenosyl-L-methionine = a ubiquinol + S-adenosyl-L-homocysteine + H(+) [RHEA:44380]
  a 3-(all-trans-polyprenyl)benzene-1,2-diol + S-adenosyl-L-methionine = a 2-methoxy-6-(all-trans-polyprenyl)phenol + S-adenosyl-L-homocysteine + H(+) [RHEA:31411]
Member: 3-demethoxyubiquinol 3-hydroxylase (EC 1.14.99.60). Genes: coq7 (FSZ31_12265, A0A5C6U4N8)
  a 5-methoxy-2-methyl-3-(all-trans-polyprenyl)benzene-1,4-diol + AH2 + O2 = a 3-demethylubiquinol + A + H2O [RHEA:50908]
Other members. Genes: ubiB (FSZ31_11750, A0A5C6U6E7), FSZ31_02160 (A0A5C6UM36)
